A KEGG organism pathway
Organism: Bacillus altitudinis (Prokaryotes > Bacteria > Bacilli > Bacillus)
Projected from a reference pathway through KEGG orthologs, so not all of it need apply to this organism.

[Reaction sequence 1]
1. Acetyl-CoA <=> Acetyl phosphate. Acetyl-CoA + Orthophosphate <=> CoA + Acetyl phosphate (R00230, EC 2.3.1.8). Catalysed by phosphate acetyltransferase: pta (CFN77_18040).
2. Acetyl phosphate <=> Acetate. ATP + Acetate <=> ADP + Acetyl phosphate (R00315, EC 2.7.2.1). Catalysed by acetate kinase: CFN77_13860.

[Further reactions]
* L-Glutamate => 2-Oxoglutarate. L-Glutamate + NAD+ + H2O <=> 2-Oxoglutarate + Ammonia + NADH + H+ (R00243, EC 1.4.1.2). Catalysed by glutamate dehydrogenase: CFN77_10890.
* Taurine => 5-L-Glutamyl-taurine. (5-L-Glutamyl)-peptide + Taurine <=> Peptide + 5-L-Glutamyl-taurine (R01687, EC 2.3.2.2). Catalysed by gamma-glutamyltranspeptidase / glutathione hydrolase: ggt (CFN77_06500).
* Taurine + Pyruvate <=> Sulfoacetaldehyde + L-Alanine (R05652, EC 2.6.1.77). Catalysed by taurine-pyruvate aminotransferase: CFN77_04705.
* L-Alanine <=> Pyruvate. L-Alanine + NAD+ + H2O <=> Pyruvate + Ammonia + NADH + H+ (R00396, EC 1.4.1.1). Catalysed by alanine dehydrogenase: ald (CFN77_15415).

Name of this pathway: Taurine and hypotaurine metabolism - Bacillus altitudinis
KEGG pathway balt00430
Class: Metabolism > Metabolism of other amino acids

[Modules complete in this genome]
* Phosphate acetyltransferase-acetate kinase pathway, acetyl-CoA => acetate (M00579)
